Path2Models BMID000000142775: Benzoate degradation
Organism: Phaeobacter gallaeciensis (strain ATCC 700781 / DSM 17395 / CIP 105210 / NBRC 16654 / BS107)
11 reactions and 21 genes.
The model assigns no subsystems; reactions are grouped by the KEGG pathway of their KEGG reaction, so a group may be only a fragment of its pathway. Arrows are two-way because the pipeline did not curate directions.

- H2O + crotonoyl-CoA(4-) <-> (S)-3-hydroxybutanoyl-CoA(4-) in the intracellular. (S)-3-Hydroxybutanoyl-CoA hydro-lyase (EC 4.2.1.-, 4.2.1.116, 4.2.1.17, 4.2.1.55), encoded by PGA1_c12020 or PGA1_c36500.
- H(+) + acetoacetyl-CoA(4-) + NADPH <-> (S)-3-hydroxybutanoyl-CoA(4-) + NADP(+) in the intracellular. (S)-3-Hydroxybutanoyl-CoA:NADP+ oxidoreductase (EC 1.1.1.157, 1.1.1.35), encoded by PGA1_c01220 or PGA1_c04110 or PGA1_c12020 or PGA1_c22740.
- H2O + 3,4-dihydroxybenzoate + NADP(+) <-> H(+) + 4-hydroxybenzoate + dioxygen + NADPH in the intracellular. 4-hydroxybenzoate,NADPH:oxygen oxidoreductase (3-hydroxylating) (EC 1.14.13.2, 1.14.13.33), encoded by PGA1_c02810.
- H2O + 3,4-dihydroxybenzoate + NAD(+) <-> H(+) + NADH(2-) + 4-hydroxybenzoate + dioxygen in the intracellular. 4-hydroxybenzoate,NADH:oxygen oxidoreductase (3-hydroxylating) (EC 1.14.13.33), encoded by PGA1_c02810.
- 2 H(+) + 3-carboxy-cis,cis-muconate(3-) <-> 3,4-dihydroxybenzoate + dioxygen in the intracellular. Protocatechuate:oxygen 3,4-oxidoreductase (decyclizing) (EC 1.13.11.3), encoded by PGA1_c02550 or PGA1_c02560.
- CoA + acetoacetyl-CoA(4-) <-> 2 acetyl-CoA(4-) in the intracellular. Acetyl-CoA:acetyl-CoA C-acetyltransferase (EC 2.3.1.16, 2.3.1.9), encoded by PGA1_c03400 or PGA1_c04120 or PGA1_c12030 or PGA1_c22730 or PGA1_c33180 or PGA1_c34350.
- pyruvate + oxaloacetate <-> 2-hydroxy-4-oxobutane-1,2,4-tricarboxylate in the intracellular. 4-carboxy-4-hydroxy-2-oxoadipate oxaloacetate-lyase (pyruvate-forming) (EC 4.1.3.17, 4.1.3.-), encoded by PGA1_c19420.
- 2 pyruvate <-> 4-hydroxy-4-methyl-2-oxoglutarate(2-) in the intracellular. 4-hydroxy-4-methyl-2-oxoglutarate pyruvate-lyase (pyruvate-forming) (EC 4.1.3.17), encoded by PGA1_c19420.
- H(+) + 3-carboxy-cis,cis-muconate(3-) <-> 2-(carboxylatomethyl)-5-oxo-2,5-dihydro-2-furoate(2-) in the intracellular. 2-Carboxy-2,5-dihydro-5-oxofuran-2-acetate lyase (decyclizing) (EC 5.5.1.2), encoded by PGA1_c04560.
- H(+) + 2-(carboxylatomethyl)-5-oxo-2,5-dihydro-2-furoate(2-) <-> CO(2) + 5-oxo-4,5-dihydro-2-furylacetate in the intracellular. 4-Carboxymuconolactone carboxy-lyase (EC 4.1.1.44), encoded by PGA1_c02570 or PGA1_c10070 or PGA1_c10500 or PGA1_c21140.
- H2O + 5-oxo-4,5-dihydro-2-furylacetate <-> H(+) + 3-oxoadipate in the intracellular. 4-carboxymethylbut-3-en-4-olide enol-lactonohydrolase (EC 3.1.1.24), encoded by PGA1_c04570.